Pathway: Phenylalanine metabolism - Macrosteles quadrilineatus (aster leafhopper)
KEGG pathway mqu00360
Organism: Macrosteles quadrilineatus (aster leafhopper) (Eukaryotes > Animals > Insects > other Insecta)
Derived from the reference map by orthology, which does not show that the pathway is active here.
Class: Metabolism > Amino acid metabolism

Reactions:
Phenylpyruvate <=> L-Phenylalanine. L-Phenylalanine + 2-Oxoglutarate <=> Phenylpyruvate + L-Glutamate (R00694, EC 2.6.1.1, 2.6.1.5). Catalysed by tyrosine aminotransferase: 129000408, 129000410; aspartate aminotransferase, cytoplasmic: Got1 (128985025); aspartate aminotransferase, mitochondrial: Got2 (129000794).
Phenylpyruvate => 2-Hydroxyphenylacetate. Phenylpyruvate + Oxygen <=> 2-Hydroxyphenylacetate + CO2 (R01372, EC 1.13.11.27). Catalysed by 4-hydroxyphenylpyruvate dioxygenase: 128985697.
Phenylacetaldehyde <=> Phenylacetic acid. Phenylacetaldehyde + NAD+ + H2O <=> Phenylacetic acid + NADH + H+ (R02536, EC 1.2.1.5). Catalysed by aldehyde dehydrogenase (NAD(P)+): 128996404, 128996480.
Phenylacetaldehyde <=> Phenylacetic acid. Phenylacetaldehyde + NADP+ + H2O <=> Phenylacetic acid + NADPH + H+ (R02537, EC 1.2.1.5). Catalysed by aldehyde dehydrogenase (NAD(P)+): 128996404, 128996480.
L-Phenylalanine => Phenethylamine. L-Phenylalanine <=> Phenethylamine + CO2 (R00699, EC 4.1.1.28). Catalysed by aromatic-L-amino-acid/L-tryptophan decarboxylase: 129001761.
L-Phenylalanine => L-Tyrosine. Tetrahydrobiopterin + L-Phenylalanine + Oxygen <=> Dihydrobiopterin + L-Tyrosine + H2O (R01795, EC 1.14.16.1). Catalysed by phenylalanine-4-hydroxylase: 128994074, 129004859.
